Vps36
Organism: Rattus norvegicus (translated from human by orthology)
Evidence: text mining, prediction, high-throughput screens or automatic expansion of pathway diagrams; not curated as such by hand
Identifier: B1H248

Text-mined or predicted regulation:
1. Transcription factors without a cited paper, each regulates transcription of Vps36: A0A8I5ZMQ8 [ENCODE-proximal, HOCOMOCO, JASPAR, PAZAR, DoRothEA confidence C]; E2f4, Ets1, Foxa1, Foxp1, Gata2, Gata3, Prdm14, Tp53 [PAZAR, DoRothEA confidence D]; Rad21 [ENCODE-proximal]